Tetrahydrofolate interconversion in Ifrita kowaldi

Class: One-carbon metabolism. Proteins placed by automatic annotation (unreviewed entries).

Member: glycine hydroxymethyltransferase (EC 2.1.2.1). Genes: Shmt1 (IFRKOW_R03921, A0A7K6PFV6)
  (6R)-5,10-methylene-5,6,7,8-tetrahydrofolate + glycine + H2O = (6S)-5,6,7,8-tetrahydrofolate + L-serine [RHEA:15481]
Member: methylenetetrahydrofolate reductase (NADPH) (EC 1.5.1.53); methylenetetrahydrofolate reductase [NAD(P)H] (EC 1.5.1.20). Genes: Mthfr (IFRKOW_R10546, A0A7K6P8S1)
  (6S)-5-methyl-5,6,7,8-tetrahydrofolate + NADP(+) = (6R)-5,10-methylene-5,6,7,8-tetrahydrofolate + NADPH + H(+) [RHEA:19817]
Member: methenyltetrahydrofolate cyclohydrolase (EC 3.5.4.9); formate--tetrahydrofolate ligase (EC 6.3.4.3). Genes: Mthfd1 (IFRKOW_R05901, A0A7K6PWL6)
  (6R)-5,10-methenyltetrahydrofolate + H2O = (6R)-10-formyltetrahydrofolate + H(+) [RHEA:23700]
  (6S)-5,6,7,8-tetrahydrofolate + formate + ATP = (6R)-10-formyltetrahydrofolate + ADP + phosphate [RHEA:20221]
Other members. Genes: Shmt2 (IFRKOW_R02781, A0A7K6PZF1), Mthfd1l (IFRKOW_R03350, A0A7K6Q0P9)
